Organism: Fluoribacter dumoffii Tex-KL, genome GCF_000236145.1 (Gammaproteobacteria); 9 of 12 orthologous groups of one pathway present.

- AtpA, FoF1-type ATP synthase, alpha subunit (COG0056; EC 7.1.2.2): KQQ_RS03555 (WP_029489108.1, 490 aa), KQQ_RS16515 (WP_010655288.1, 517 aa)
  ATP + H2O + 4 H(+)(in) = ADP + phosphate + 5 H(+)(out)
- AtpD, FoF1-type ATP synthase, beta subunit (COG0055; EC 7.1.2.2): KQQ_RS03585 (WP_029489109.1, 464 aa), KQQ_RS16505 (WP_010655286.1, 458 aa)
  ATP + H2O + 4 H(+)(in) = ADP + phosphate + 5 H(+)(out)
- AtpG, FoF1-type ATP synthase, gamma subunit (COG0224; EC 7.1.2.2): KQQ_RS03550 (WP_010652837.1, 296 aa), KQQ_RS16510 (WP_010655287.1, 288 aa)
  ATP + H2O + 4 H(+)(in) = ADP + phosphate + 5 H(+)(out)
- AtpH, FoF1-type ATP synthase, delta subunit (COG0712; EC 7.1.2.2): KQQ_RS16520 (WP_010655289.1, 180 aa)
  ATP + H2O + 4 H(+)(in) = ADP + phosphate + 5 H(+)(out)
- AtpC, FoF1-type ATP synthase, epsilon subunit (COG0355; EC 7.1.2.2): KQQ_RS03580 (WP_010652843.1, 136 aa), KQQ_RS16500 (WP_010655285.1, 140 aa)
  ATP + H2O + 4 H(+)(in) = ADP + phosphate + 5 H(+)(out)
- AtpB, FoF1-type ATP synthase, membrane subunit a (COG0356; EC 7.1.2.2): KQQ_RS03570 (WP_010652841.1, 230 aa), KQQ_RS16535 (WP_029489082.1, 274 aa)
  ATP + H2O + 4 H(+)(in) = ADP + phosphate + 5 H(+)(out)
- AtpF, FoF1-type ATP synthase, membrane subunit b or b' (COG0711; EC 7.1.2.2): KQQ_RS03560 (WP_010652839.1, 253 aa), KQQ_RS16525 (WP_010655290.1, 156 aa)
  ATP + H2O + 4 H(+)(in) = ADP + phosphate + 5 H(+)(out)
- AtpE, FoF1-type ATP synthase, membrane subunit c/Archaeal/vacuolar-type H+-ATPase, subunit K (COG0636; EC 7.1.2.2): KQQ_RS03565 (WP_010652840.1, 89 aa), KQQ_RS16530 (WP_010655291.1, 91 aa)
  ATP + H2O + 4 H(+)(in) = ADP + phosphate + 5 H(+)(out)
- AtpI, FoF1-type ATP synthase accessory protein AtpI (COG3312; EC 7.1.2.2): KQQ_RS16540 (WP_010655293.1, 131 aa)
  ATP + H2O + 4 H(+)(in) = ADP + phosphate + 5 H(+)(out)
Not found in this genome: AtpZ (COG5336), Atp1 (COG5756), AtpR (COG5757)

Pathway or system: FoF1-type ATP synthase.
